Enzyme: Prp4k
Organism: Rattus norvegicus (translated from human by orthology)
Modification: phosphorylation
Protein name: Serine/threonine-protein kinase PRP4 homolog

Substrates and sites (the sources may list a subunit or partner of the modifying enzyme):
- Elk1: Thr416 [SIGNOR; PMID 10799319]